Glycogen biosynthesis in Mycolicibacterium grossiae

Class: Glycan biosynthesis. Proteins placed by automatic annotation (unreviewed entries).

Member: glucose-1-phosphate adenylyltransferase (EC 2.7.7.27). Genes: glgC (BEL07_19625, A0A1E8Q0U5)
  alpha-D-glucose 1-phosphate + ATP + H(+) = ADP-alpha-D-glucose + diphosphate [RHEA:12120]
Member: maltokinase (EC 2.7.1.175). Genes: BEL07_09230 (A0A1E8Q6E1)
  D-maltose + ATP = alpha-maltose 1-phosphate + ADP + H(+) [RHEA:31915]
Member: starch synthase (maltosyl-transferring) (EC 2.4.99.16). Genes: glgE (BEL07_04440, A0A1E8QAF8)
  alpha-maltose 1-phosphate + [(1->4)-alpha-D-glucosyl](n) = [(1->4)-alpha-D-glucosyl](n+2) + phosphate [RHEA:42692]
Other members. Genes: glgB (BEL07_04445, A0A1E8QAD2)
